NADH dehydrogenase in Duffyella gerundensis AR

Genome GCF_020342335.1 (Gammaproteobacteria); 13 of 15 orthologous groups present.

- NuoB, NADH:ubiquinone oxidoreductase 20 kD subunit (chain B) or related Fe-S oxidoreductase (COG0377; EC 7.1.1.2): J9874_RS04730 (WP_067432429.1, 225 aa)
  a ubiquinone + NADH + 5 H(+)(in) = a ubiquinol + NAD(+) + 4 H(+)(out)
- NuoD, NADH:ubiquinone oxidoreductase 49 kD subunit (chain D) (COG0649; EC 7.1.1.2): J9874_RS04735 (WP_067432426.1, 599 aa)
  a ubiquinone + NADH + 5 H(+)(in) = a ubiquinol + NAD(+) + 4 H(+)(out)
- NuoA, NADH:ubiquinone oxidoreductase subunit 3 (chain A) (COG0838; EC 7.1.1.2): J9874_RS04725 (WP_071852517.1, 147 aa)
  a ubiquinone + NADH + 5 H(+)(in) = a ubiquinol + NAD(+) + 4 H(+)(out)
- NuoJ, NADH:ubiquinone oxidoreductase subunit 6 (chain J) (COG0839; EC 7.1.1.2): J9874_RS04765 (WP_187485652.1, 183 aa)
  a ubiquinone + NADH + 5 H(+)(in) = a ubiquinol + NAD(+) + 4 H(+)(out)
- NuoC, NADH:ubiquinone oxidoreductase 27 kD subunit (chain C) (COG0852; EC 7.1.1.2): J9874_RS04735 (WP_067432426.1, 599 aa)
  a ubiquinone + NADH + 5 H(+)(in) = a ubiquinol + NAD(+) + 4 H(+)(out)
- NuoH, NADH:ubiquinone oxidoreductase subunit 1 (chain H) (COG1005; EC 7.1.1.2): J9874_RS04755 (WP_067432414.1, 325 aa)
  a ubiquinone + NADH + 5 H(+)(in) = a ubiquinol + NAD(+) + 4 H(+)(out)
- NuoN, NADH:ubiquinone oxidoreductase subunit 2 (chain N) (COG1007; EC 7.1.1.2): J9874_RS04785 (WP_225701482.1, 485 aa)
  a ubiquinone + NADH + 5 H(+)(in) = a ubiquinol + NAD(+) + 4 H(+)(out)
- NuoM, NADH:ubiquinone oxidoreductase subunit 4 (chain M) (COG1008; EC 7.1.1.2): J9874_RS04780 (WP_067432400.1, 506 aa)
  a ubiquinone + NADH + 5 H(+)(in) = a ubiquinol + NAD(+) + 4 H(+)(out)
- NuoL, Membrane H+-translocase/NADH:ubiquinone oxidoreductase subunit 5 (chain L)/Multisubunit Na+/H+ antiporter, MnhA subunit (COG1009; EC 7.1.1.2): J9874_RS04775 (WP_187485653.1, 611 aa)
  a ubiquinone + NADH + 5 H(+)(in) = a ubiquinol + NAD(+) + 4 H(+)(out)
- NuoG, NADH dehydrogenase/NADH:ubiquinone oxidoreductase 75 kD subunit (chain G) (COG1034; EC 7.1.1.2): J9874_RS04750 (WP_225701481.1, 908 aa)
  a ubiquinone + NADH + 5 H(+)(in) = a ubiquinol + NAD(+) + 4 H(+)(out)
- NuoI, Formate hydrogenlyase subunit 6/NADH:ubiquinone oxidoreductase 23 kD subunit (chain I) (COG1143; EC 7.1.1.2): J9874_RS04760 (WP_067432410.1, 180 aa)
  a ubiquinone + NADH + 5 H(+)(in) = a ubiquinol + NAD(+) + 4 H(+)(out)
- NuoF, NADH:ubiquinone oxidoreductase, NADH-binding 51 kD subunit (chain F) (COG1894; EC 7.1.1.2): J9874_RS04745 (WP_157883923.1, 446 aa)
  a ubiquinone + NADH + 5 H(+)(in) = a ubiquinol + NAD(+) + 4 H(+)(out)
- NuoE, NADH:ubiquinone oxidoreductase 24 kD subunit (chain E) (COG1905; EC 7.1.1.2): J9874_RS04740 (WP_067432423.1, 171 aa)
  a ubiquinone + NADH + 5 H(+)(in) = a ubiquinol + NAD(+) + 4 H(+)(out)
Not found in this genome: NuoK (COG0713), NDUFA12 (COG3761)
